A KEGG organism pathway
Organism: Lysinibacillus louembei (Prokaryotes > Bacteria > Bacilli > Lysinibacillus)
Projected from a reference pathway through KEGG orthologs, so not all of it need apply to this organism.

Reactions:
  L-Methionine => S-Adenosyl-L-methionine. Orthophosphate + Diphosphate + S-Adenosyl-L-methionine <=> ATP + L-Methionine + H2O (R00177, EC 2.5.1.6). Catalysed by S-adenosylmethionine synthetase: metK (R6U77_11550).
  3-Dehydroshikimate => 3,5-Dehydroshikimate. 3-Dehydroshikimate + NADP+ <=> 3,5-Dehydroshikimate + NADPH + H+ (R12885, EC 1.1.1.25). Catalysed by shikimate dehydrogenase: aroE (R6U77_17270).

The pathway described above: Biosynthesis of various plant secondary metabolites - Lysinibacillus louembei
KEGG pathway llb00999
Class: Metabolism > Biosynthesis of other secondary metabolites
